Ubiquinone and other terpenoid-quinone biosynthesis - Streptomyces tendae
KEGG pathway stee00130
Organism: Streptomyces tendae (Prokaryotes > Bacteria > Actinomycetota > Streptomyces)
The steps and any description are KEGG's general ones. This genome's genes are matched to them by orthology.
Only part of this genome's gene assignments is listed here.
Class: Metabolism > Metabolism of cofactors and vitamins

Ubiquinone (UQ), also called coenzyme Q, and plastoquinone (PQ) are electron carriers in oxidative phosphorylation and photosynthesis, respectively. The quinoid nucleus of ubiquinone is derived from the shikimate pathway; 4-hydroxybenzoate is directly formed from chorismate in bacteria, while it can be formed from either chorismate or tyrosine in yeast. The following biosynthesis of terpenoid moiety involves reactions of prenylation, decarboxylation, and three hydroxylations alternating with three methylations. The order of these reactions are somewhat different between bacteria and yeast. Phylloquinone (vitamin K1), menaquinone (vitamin K2), and tocopherol (vitamin E) are fat-soluble vitamins. Phylloquinone is a compound present in all photosynthetic plants serving as a cofactor for photosystem I-mediated electron transport. Menaquinone is an obligatory component of the electron-transfer pathway in bacteria.

## Menaquinone biosynthesis, modified futalosine pathway (module M00931, partly present)
1. Chorismate => 3-[(1-Carboxyvinyl)oxy]benzoate. Reaction R10666.
2. 3-[(1-Carboxyvinyl)oxy]benzoate => 6-Amino-6-deoxyfutalosine. S-Adenosyl-L-methionine + 3-[(1-Carboxyvinyl)oxy]benzoate + H2O <=> 6-Amino-6-deoxyfutalosine + L-Methionine + HCO3- (R10667, EC 2.5.1.120). Catalysed by aminodeoxyfutalosine synthase: mqnE (F3L20_02560).
3. 6-Amino-6-deoxyfutalosine => Dehypoxanthine futalosine. Reaction R10668.
4. Dehypoxanthine futalosine => Cyclic dehypoxanthine futalosine. Dehypoxanthine futalosine + S-Adenosyl-L-methionine <=> Cyclic dehypoxanthine futalosine + 5'-Deoxyadenosine + L-Methionine (R08588, EC 1.21.98.1). Catalysed by cyclic dehypoxanthinyl futalosine synthase: mqnC (F3L20_02805).
5. Cyclic dehypoxanthine futalosine => 1,4-Dihydroxy-6-naphthoate. Cyclic dehypoxanthine futalosine <=> 1,4-Dihydroxy-6-naphthoate + Glycerone (R08589, EC 4.1.99.29). Catalysed by 5,8-dihydroxy-2-naphthoate synthase: F3L20_29865.

## Further reactions
Phylloquinone => Phylloquinol. Phylloquinone + NADH + H+ <=> Phylloquinol + NAD+ (R03816, EC 1.6.5.2). Catalysed by NAD(P)H dehydrogenase (quinone): wrbA (F3L20_31785), wrbA (F3L20_31925).
Menaquinone => Menaquinol. Menaquinone + H+ + NADH <=> Menaquinol + NAD+ (R02964, EC 1.6.5.2). Catalysed by NAD(P)H dehydrogenase (quinone): wrbA.
3-(4-Hydroxyphenyl)pyruvate => Homogentisate. 3-(4-Hydroxyphenyl)pyruvate + Oxygen <=> Homogentisate + CO2 (R02521, EC 1.13.11.27). Catalysed by 4-hydroxyphenylpyruvate dioxygenase: hppD (F3L20_27885).
